Phosphatidylinositol phosphate biosynthesis in Actinocorallia herbida

Class: Phospholipid metabolism. Proteins placed by automatic annotation (unreviewed entries).

Member. Genes: EDD29_1884 (A0A3N1CSR8)
  a CDP-1,2-diacyl-sn-glycerol + 1D-myo-inositol 3-phosphate = a 1,2-diacyl-sn-glycero-3-phospho-(1D-myo-inositol-3-phosphate) + CMP + H(+) [RHEA:60504]
  1,2-di-(9Z-octadecenoyl)-sn-glycero-3-cytidine-5'-diphosphate + 1D-myo-inositol 3-phosphate = 1,2-di-(9Z-octadecenoyl)-sn-glycero-3-phospho-(1D-myo-inositol-3-phosphate) + CMP + H(+) [RHEA:61216]
